One subsystem of phaeogem Fistulifera solaris, a genome-scale metabolic model of Fistulifera solaris: 16 reactions and 53 genes.

1. dolichyl-phosphate beta-glucosyltransferase
   UDP-α-D-glucose + a dolichyl phosphate => a dolichyl β-D-glucosyl phosphate + UDP  (cytosol)
   Genes: (FisN_22Lh206 and FisN_22Hh206) or (FisN_13Hh058 and FisN_13Lh058) or (FisN_22Lh206 and FisN_22Hh206 and FisN_13Hh058 and FisN_13Lh058)

2. ALG6
   a dolichyl β-D-glucosyl phosphate + α-D-Man-(1→2)-α-D-Man-(1→2)-α-D-Man-(1→3)-[α-D-Man-(1→2)-α-D-Man-(1→3)-[α-D-Man-(1→2)-α-D-Man-(1→6)]-α-D-Man-(1→6)]-β-D-Man-(1→4)-β-D-GlcNAc-(1→4)-α-D-GlcNAc-diphosphodolichol => α-D-Glc-(1→3)-α-D-Man-(1→2)-α-D-Man-(1→2)-α-D-Man-(1→3)-[α-D-Man-(1→2)-α-D-Man-(1→3)-[α-D-Man-(1→2)-α-D-Man-(1→6)]-α-D-Man-(1→6)]-β-D-Man-(1→4)-β-D-GlcNAc-(1→4)-α-D-GlcNAc-diphosphodolichol + a dolichyl phosphate + H+  (cytosol)
   Genes: FisN_5Lh453 and FisN_5Hh453

3. dolichyl-P-Glc:Glc1Man2GlcNAc2-PPdolichol α-1,3-glucosyltransferase
   a dolichyl β-D-glucosyl phosphate + α-D-Glc-(1→3)-α-D-Man-(1→2)-α-D-Man-(1→2)-α-D-Man-(1→3)-[α-D-Man-(1→2)-α-D-Man-(1→3)-[α-D-Man-(1→2)-α-D-Man-(1→6)]-α-D-Man-(1→6)]-β-D-Man-(1→4)-β-D-GlcNAc-(1→4)-α-D-GlcNAc-diphosphodolichol => α-D-Glc-(1→3)-α-D-Glc-(1→3)-α-D-Man-(1→2)-α-D-Man-(1→2)-α-D-Man-(1→3)-[α-D-Man-(1→2)-α-D-Man-(1→3)-[α-D-Man-(1→2)-α-D-Man-(1→6)]-α-D-Man-(1→6)]-β-D-Man-(1→4)-β-D-GlcNAc-(1→4)-α-D-GlcNAc-diphosphodolichol + a dolichyl phosphate + H+  (cytosol)
   Genes: FisN_5Lh453 and FisN_5Hh453

4. ALG10
   a dolichyl β-D-glucosyl phosphate + α-D-Glc-(1→3)-α-D-Glc-(1→3)-α-D-Man-(1→2)-α-D-Man-(1→2)-α-D-Man-(1→3)-[α-D-Man-(1→2)-α-D-Man-(1→3)-[α-D-Man-(1→2)-α-D-Man-(1→6)]-α-D-Man-(1→6)]-β-D-Man-(1→4)-β-D-GlcNAc-(1→4)-α-D-GlcNAc-diphosphodolichol => α-D-Glc-(1→2)-α-D-Glc-(1→3)-α-D-Glc-(1→3)-α-D-Man-(1→2)-α-D-Man-(1→2)-α-D-Man-(1→3)-[α-D-Man-(1→2)-α-D-Man-(1→3)-[α-D-Man-(1→2)-α-D-Man-(1→6)]-α-D-Man-(1→6)]-β-D-Man-(1→4)-β-D-GlcNAc-(1→4)-α-D-GlcNAc-diphosphodolichol + a dolichyl phosphate + H+  (cytosol)
   Genes: FisN_5Lh453 and FisN_5Hh453

5. dolichyl-diphosphooligosaccharide--protein glycosyltransferase
   α-D-Glc-(1→2)-α-D-Glc-(1→3)-α-D-Glc-(1→3)-α-D-Man-(1→2)-α-D-Man-(1→2)-α-D-Man-(1→3)-[α-D-Man-(1→2)-α-D-Man-(1→3)-[α-D-Man-(1→2)-α-D-Man-(1→6)]-α-D-Man-(1→6)]-β-D-Man-(1→4)-β-D-GlcNAc-(1→4)-α-D-GlcNAc-diphosphodolichol + a [protein]-L-asparagine => a dolichyl diphosphate + Glc3Man9(GlcNAc)2-[protein] + H+  (cytosol)
   Genes: (FisN_17Lu271) or (FisN_14Lh033 and FisN_14Hh033) or (FisN_23Lh110 and FisN_23Hh110) or (FisN_17Lh247 and FisN_17Lh286 and FisN_17Hh286 and FisN_17Hh247) or (FisN_21Hh191 and FisN_21Lh191) or (FisN_17Lh286 and FisN_17Hh286 and FisN_17Hh247 and FisN_17Lh247 and FisN_17Lu271) or (FisN_8Lh222 and FisN_8Hh222) or (FisN_3Hu242)

6. dolichol-phosphate mannosyltransferase
   GDP-α-D-mannose + a dolichyl phosphate => a dolichyl β-D-mannosyl phosphate + GDP  (cytosol)
   Genes: (FisN_14Lh304 and FisN_14Hh304) or (FisN_22Lh206 and FisN_22Hh206 and FisN_13Hh058 and FisN_13Lh058)

7. alpha-1,3-mannosyltransferase
   a dolichyl β-D-mannosyl phosphate + α-D-Man-(1→2)-α-D-Man-(1→2)-α-D-Man-(1→3)-[α-D-Man-(1→6)]-β-D-Man-(1→4)-β-D-GlcNAc-(1→4)-α-D-GlcNAc-diphosphodolichol => α-D-Man-(1→2)-α-D-Man-(1→2)-α-D-Man-(1→3)-[α-D-Man-(1→3)-α-D-Man-(1→6)]-β-D-Man-(1→4)-β-D-GlcNAc-(1→4)-α-D-GlcNAc-diphosphodolichol + a dolichyl phosphate + H+  (cytosol)
   Genes: (FisN_1Lh117 and FisN_1Hh117) or (FisN_41Lu016 and FisN_23Hu259)

8. alpha-1,2-mannosyltransferase
   a dolichyl β-D-mannosyl phosphate + α-D-Man-(1→2)-α-D-Man-(1→2)-α-D-Man-(1→3)-[α-D-Man-(1→3)-α-D-Man-(1→6)]-β-D-Man-(1→4)-β-D-GlcNAc-(1→4)-α-D-GlcNAc-diphosphodolichol => α-D-Man-(1→2)-α-D-Man-(1→2)-α-D-Man-(1→3)-[α-D-Man-(1→2)-α-D-Man-(1→3)-α-D-Man-(1→6)]-β-D-Man-(1→4)-β-D-GlcNAc-(1→4)-α-D-GlcNAc-diphosphodolichol + a dolichyl phosphate + H+  (cytosol)
   Genes: (FisN_1Hh718 and FisN_1Lh718) or (FisN_30Lh118 and FisN_30Hh118)

9. alpha-1,6-mannosyltransferase
   a dolichyl β-D-mannosyl phosphate + α-D-Man-(1→2)-α-D-Man-(1→2)-α-D-Man-(1→3)-[α-D-Man-(1→2)-α-D-Man-(1→3)-α-D-Man-(1→6)]-β-D-Man-(1→4)-β-D-GlcNAc-(1→4)-α-D-GlcNAc-diphosphodolichol => α-D-Man-a-(1→2)-α-D-Man-(1→2)-α-D-Man-(1→3)-[α-D-Man-(1→2)-α-D-Man-(1→3)-[α-D-Man-(1→6)]-α-D-Man-(1→6)]-β-D-Man-(1→4)-β-D-GlcNAc-(1→4)-α-D-GlcNAc-diphosphodolichol + a dolichyl phosphate + H+  (cytosol)
   Genes: (FisN_5Hh474 and FisN_5Lh474) or (FisN_29Lh048 and FisN_29Hh048)

10. alpha-1,2-mannosyltransferase
   a dolichyl β-D-mannosyl phosphate + α-D-Man-a-(1→2)-α-D-Man-(1→2)-α-D-Man-(1→3)-[α-D-Man-(1→2)-α-D-Man-(1→3)-[α-D-Man-(1→6)]-α-D-Man-(1→6)]-β-D-Man-(1→4)-β-D-GlcNAc-(1→4)-α-D-GlcNAc-diphosphodolichol => α-D-Man-(1→2)-α-D-Man-(1→2)-α-D-Man-(1→3)-[α-D-Man-(1→2)-α-D-Man-(1→3)-[α-D-Man-(1→2)-α-D-Man-(1→6)]-α-D-Man-(1→6)]-β-D-Man-(1→4)-β-D-GlcNAc-(1→4)-α-D-GlcNAc-diphosphodolichol + a dolichyl phosphate + H+  (cytosol)
   Genes: (FisN_1Hh718 and FisN_1Lh718) or (FisN_30Lh118 and FisN_30Hh118)

11. UDP-N-acetylglucosamine--dolichyl-phosphate N-acetylglucosaminephosphotransferase
   UDP-N-acetyl-α-D-glucosamine + a dolichyl phosphate => UMP + N-acetyl-α-D-glucosaminyl-diphosphodolichol  (cytosol)
   Genes: (FisN_1Lh080 and FisN_1Hh080) or (FisN_8Lh298 and FisN_8Hh298)

12. beta-1,4-N-acetylglucosaminyltransferase
   N-acetyl-α-D-glucosaminyl-diphosphodolichol + UDP-N-acetyl-α-D-glucosamine => N-acetyl-β-D-glucosaminyl-(1→4)-N-acetyl-α-D-glucosaminyl-diphosphodolichol + H+ + UDP  (cytosol)
   Genes: (FisN_10Hh194 and FisN_10Lh194) or (FisN_17Lh081 and FisN_17Hh081) or (FisN_1Lh371 and FisN_1Hh371)

13. beta-1,4-mannosyltransferase
   GDP-α-D-mannose + N-acetyl-β-D-glucosaminyl-(1→4)-N-acetyl-α-D-glucosaminyl-diphosphodolichol => β-D-Man-(1→4)-β-D-GlcNAc-(1→4)-α-D-GlcNAc-diphosphodolichol + GDP + H+  (cytosol)
   Genes: FisN_1Hh191 and FisN_1Lh191

14. alpha-1,3/alpha-1,6-mannosyltransferase
   GDP-α-D-mannose + β-D-Man-(1→4)-β-D-GlcNAc-(1→4)-α-D-GlcNAc-diphosphodolichol => α-D-Man-(1→3)-β-D-Man-(1→4)-β-D-GlcNAc-(1→4)-α-D-GlcNAc-diphosphodolichol + GDP + H+  (cytosol)
   Genes: (FisN_19Lh140 and FisN_19Hh140) or (FisN_15Hh129 and FisN_15Lh129)

15. alpha-1,3/alpha-1,6-mannosyltransferase
   α-D-Man-(1→3)-β-D-Man-(1→4)-β-D-GlcNAc-(1→4)-α-D-GlcNAc-diphosphodolichol + GDP-α-D-mannose => α-D-Man-(1→3)-[α-D-Man-(1→6)]-α-D-Man-(1→4)-β-D-GlcNAc-(1→4)-α-D-GlcNAc-diphosphodolichol + H+ + GDP  (cytosol)
   Genes: (FisN_19Lh140 and FisN_19Hh140) or (FisN_15Hh129 and FisN_15Lh129)

16. alpha-1,2-mannosyltransferase
   2 GDP-α-D-mannose + α-D-Man-(1→3)-[α-D-Man-(1→6)]-α-D-Man-(1→4)-β-D-GlcNAc-(1→4)-α-D-GlcNAc-diphosphodolichol => α-D-Man-(1→2)-α-D-Man-(1→2)-α-D-Man-(1→3)-[α-D-Man-(1→6)]-β-D-Man-(1→4)-β-D-GlcNAc-(1→4)-α-D-GlcNAc-diphosphodolichol + 2 GDP + 2 H+  (cytosol)
   Genes: (FisN_1Hh718 and FisN_1Lh718) or (FisN_10Hu096) or (FisN_2Lh516 and FisN_2Hh516)

Subsystem: protein N-glycosylation initial phase (eukaryotic)